Organism: Clostridium chauvoei JF4335. Proteins placed by automatic annotation (unreviewed entries).

Sub-pathway: FAD from FMN
Step 1 of 1: FAD synthase (EC 2.7.7.2); riboflavin kinase (EC 2.7.1.26). Genes: CCH01_12530 (S6EK58)
  FMN + ATP + H(+) = FAD + diphosphate [RHEA:17237]
  riboflavin + ATP = FMN + ADP + H(+) [RHEA:14357]

Pathway: FAD biosynthesis (cofactor biosynthesis) in Clostridium chauvoei JF4335.
